Path2Models BMID000000141104: Butirosin and neomycin biosynthesis
Organism: Sorghum bicolor
1 reaction and 7 genes.
The model assigns no subsystems; reactions are grouped by the KEGG pathway of their KEGG reaction, so a group may be only a fragment of its pathway. Arrows are two-way because the pipeline did not curate directions.

1. ATP:D-glucose 6-phosphotransferase, EC 2.7.1.1, 2.7.1.2
   H(+) + beta-D-glucose 6-phosphate(2-) + ADP <=> ATP + D-glucopyranose  (intracellular)
   Genes: SORBI_03g003190 or SORBI_03g033200 or SORBI_03g034230 or SORBI_03g045420 or SORBI_09g005840 or SORBI_09g018720 or SORBI_09g026080